Organism: Sinorhizobium alkalisoli. Proteins placed by automatic annotation (unreviewed entries).

Member: pyruvate, water dikinase (EC 2.7.9.2). Genes: A8M32_19620 (A0A1E3V7W5)
  pyruvate + ATP + H2O = phosphoenolpyruvate + AMP + phosphate + 2 H(+) [RHEA:11364]
Member: glucose-6-phosphate isomerase (EC 5.3.1.9). Genes: pgi (A8M32_17170, A0A1E3V8G8)
  alpha-D-glucose 6-phosphate = beta-D-fructose 6-phosphate [RHEA:11816]
Member: triose-phosphate isomerase (EC 5.3.1.1). Genes: tpiA (A8M32_07955, A0A1E3VEG0)
  D-glyceraldehyde 3-phosphate = dihydroxyacetone phosphate [RHEA:18585]
Member: phosphoenolpyruvate carboxykinase (ATP) (EC 4.1.1.49). Genes: pckA (A8M32_13645, A0A1E3VC75)
  oxaloacetate + ATP = phosphoenolpyruvate + ADP + CO2 [RHEA:18617]
Member: pyruvate carboxylase (EC 6.4.1.1). Genes: A8M32_13145 (A0A1E3VBN5)
  hydrogencarbonate + pyruvate + ATP = oxaloacetate + ADP + phosphate + H(+) [RHEA:20844]

Pathway: gluconeogenesis (carbohydrate biosynthesis) in Sinorhizobium alkalisoli.
